IMP biosynthesis via de novo pathway in Bifidobacterium erythrocebi

Class: Purine metabolism. Proteins placed by automatic annotation (unreviewed entries).

Sub-pathway: IMP from 5-formamido-1-(5-phospho-D-ribosyl)imidazole-4-carboxamide
Step 1 of 1: IMP cyclohydrolase (EC 3.5.4.10); phosphoribosylaminoimidazolecarboxamide formyltransferase (EC 2.1.2.3). Genes: purH (G1C98_0857, A0A7Y0HUG3)
  IMP + H2O = 5-formamido-1-(5-phospho-D-ribosyl)imidazole-4-carboxamide [RHEA:18445]
  (6R)-10-formyltetrahydrofolate + 5-amino-1-(5-phospho-beta-D-ribosyl)imidazole-4-carboxamide = 5-formamido-1-(5-phospho-D-ribosyl)imidazole-4-carboxamide + (6S)-5,6,7,8-tetrahydrofolate [RHEA:22192]

Sub-pathway: N(1)-(5-phospho-D-ribosyl)glycinamide from 5-phospho-alpha-D-ribose 1-diphosphate
Step 1 of 2: amidophosphoribosyltransferase (EC 2.4.2.14). Genes: purF (G1C98_1268, A0A7Y0EU95)
  5-phospho-beta-D-ribosylamine + L-glutamate + diphosphate = 5-phospho-alpha-D-ribose 1-diphosphate + L-glutamine + H2O [RHEA:14905]
Step 2 of 2: phosphoribosylamine--glycine ligase (EC 6.3.4.13). Genes: purD (G1C98_1270, A0A7Y0EUB1)
  5-phospho-beta-D-ribosylamine + glycine + ATP = N(1)-(5-phospho-beta-D-ribosyl)glycinamide + ADP + phosphate + H(+) [RHEA:17453]

Sub-pathway: N(2)-formyl-N(1)-(5-phospho-D-ribosyl)glycinamide from N(1)-(5-phospho-D-ribosyl)glycinamide (formate route)
Step 1 of 1: phosphoribosylglycinamide formyltransferase 2 (EC 6.3.1.21). Genes: purT (G1C98_1248, A0A7Y0HVQ9)
  N(1)-(5-phospho-beta-D-ribosyl)glycinamide + formate + ATP = N(2)-formyl-N(1)-(5-phospho-beta-D-ribosyl)glycinamide + ADP + phosphate + H(+) [RHEA:24829]

Sub-pathway: 5-amino-1-(5-phospho-D-ribosyl)imidazole from N(2)-formyl-N(1)-(5-phospho-D-ribosyl)glycinamide
Step 2 of 2: phosphoribosylformylglycinamidine cyclo-ligase (EC 6.3.3.1). Genes: purM (G1C98_1269, A0A7Y0EUC5)
  2-formamido-N(1)-(5-O-phospho-beta-D-ribosyl)acetamidine + ATP = 5-amino-1-(5-phospho-beta-D-ribosyl)imidazole + ADP + phosphate + H(+) [RHEA:23032]

Sub-pathway: 5-amino-1-(5-phospho-D-ribosyl)imidazole-4-carboxylate from 5-amino-1-(5-phospho-D-ribosyl)imidazole (N5-CAIR route)
Step 1 of 2: 5-(carboxyamino)imidazole ribonucleotide synthase (EC 6.3.4.18). Genes: purK (G1C98_1283, A0A7Y0EUA5)
  5-amino-1-(5-phospho-beta-D-ribosyl)imidazole + hydrogencarbonate + ATP = 5-carboxyamino-1-(5-phospho-D-ribosyl)imidazole + ADP + phosphate + 2 H(+) [RHEA:19317]
Step 2 of 2: 5-(carboxyamino)imidazole ribonucleotide mutase (EC 5.4.99.18). Genes: purE (G1C98_1284, A0A7Y0EUD9)
  5-carboxyamino-1-(5-phospho-D-ribosyl)imidazole + H(+) = 5-amino-1-(5-phospho-D-ribosyl)imidazole-4-carboxylate [RHEA:13193]

Sub-pathway: 5-amino-1-(5-phospho-D-ribosyl)imidazole-4-carboxamide from 5-amino-1-(5-phospho-D-ribosyl)imidazole-4-carboxylate
Step 1 of 2: phosphoribosylaminoimidazolesuccinocarboxamide synthase (EC 6.3.2.6). Genes: purC (G1C98_1249, A0A7Y0HVD2)
  5-amino-1-(5-phospho-D-ribosyl)imidazole-4-carboxylate + L-aspartate + ATP = (2S)-2-[5-amino-1-(5-phospho-beta-D-ribosyl)imidazole-4-carboxamido]succinate + ADP + phosphate + 2 H(+) [RHEA:22628]
